Histidine metabolism - Neogale vison (American mink)
KEGG pathway nvs00340
Organism: Neogale vison (American mink) (Eukaryotes > Animals > Mammals > Carnivora)
Projected from a reference pathway through KEGG orthologs, so not all of it need apply to this organism.
Class: Metabolism > Amino acid metabolism

[Histidine degradation, histidine => N-formiminoglutamate => glutamate (module M00045, complete in this genome)]
1) L-Histidine => Urocanate. L-Histidine <=> Urocanate + Ammonia (R01168, EC 4.3.1.3). Catalysed by histidine ammonia-lyase: HAL (122892566).
2) Urocanate => 4-Imidazolone-5-propanoate. 4-Imidazolone-5-propanoate <=> Urocanate + H2O (R02914, EC 4.2.1.49). Catalysed by urocanate hydratase: UROC1 (122910595).
3) 4-Imidazolone-5-propanoate => N-Formimino-L-glutamate. 4-Imidazolone-5-propanoate + H2O <=> N-Formimino-L-glutamate (R02288, EC 3.5.2.7). Catalysed by imidazolonepropionase: AMDHD1 (122891851).
4) N-Formimino-L-glutamate => N-Formyl-L-glutamate. Reaction R02286. No gene is listed for this step.
5) N-Formyl-L-glutamate => L-Glutamate. Reaction R00525. No gene is listed for this step.
* Alternative to steps 4-5: N-Formimino-L-glutamate <=> L-Glutamate. 5-Formiminotetrahydrofolate + L-Glutamate <=> Tetrahydrofolate + N-Formimino-L-glutamate (R02287, EC 2.1.2.5). Catalysed by glutamate formiminotransferase / formiminotetrahydrofolate cyclodeaminase: FTCD (122908219).

[Further reactions]
* N(pi)-Methyl-L-histidine => beta-Alanyl-N(pi)-methyl-L-histidine. ATP + N(pi)-Methyl-L-histidine + beta-Alanine <=> ADP + Orthophosphate + beta-Alanyl-N(pi)-methyl-L-histidine (R03286, EC 6.3.2.11). Catalysed by carnosine synthase: CARNS1 (122913181).
* beta-Alanyl-N(pi)-methyl-L-histidine => N(pi)-Methyl-L-histidine. beta-Alanyl-N(pi)-methyl-L-histidine + H2O <=> beta-Alanine + N(pi)-Methyl-L-histidine (R03288, EC 3.4.13.20). Catalysed by beta-Ala-His dipeptidase: CNDP1 (122902806).
* Imidazole-4-acetaldehyde => Imidazole-4-acetate. Imidazole-4-acetaldehyde + NAD+ + H2O <=> Imidazole-4-acetate + NADH + H+ (R04065, EC 1.2.1.3). Catalysed by aldehyde dehydrogenase (NAD+): ALDH2 (122903423), ALDH3A2 (122906882), ALDH16A1 (122911824), ALDH1B1 (122917439); aldehyde dehydrogenase family 9 member A1: ALDH9A1 (122918401); aldehyde dehydrogenase family 7 member A1: ALDH7A1 (122916525).
* N-Formyl-L-aspartate => L-Aspartate. N-Formyl-L-aspartate + H2O <=> Formate + L-Aspartate (R00526, EC 3.5.1.15). Catalysed by aspartoacylase: ASPA (122906830), 122907379.
* L-Histidine => Carnosine. ATP + L-Histidine + beta-Alanine <=> ADP + Orthophosphate + Carnosine (R01164, EC 6.3.2.11). Catalysed by carnosine synthase: CARNS1.
* Carnosine => L-Histidine. Carnosine + H2O <=> beta-Alanine + L-Histidine (R01166, EC 3.4.13.18, 3.4.13.20). Catalysed by beta-Ala-His dipeptidase: CNDP1; cytosolic nonspecific dipeptidase: CNDP2 (122902808).
* L-Histidine => Histamine. L-Histidine <=> Histamine + CO2 (R01167, EC 4.1.1.22). Catalysed by histidine decarboxylase: HDC (122893182).
* Histamine => Imidazole-4-acetaldehyde. Histamine + Oxygen + H2O <=> Imidazole-4-acetaldehyde + Ammonia + Hydrogen peroxide (R02150, EC 1.4.3.22). Catalysed by diamine oxidase: AOC1 (122904177).
* Histamine => N-Methylhistamine. S-Adenosyl-L-methionine + Histamine <=> S-Adenosyl-L-homocysteine + N-Methylhistamine (R02155, EC 2.1.1.8). Catalysed by histamine N-methyltransferase: HNMT (122902695).
* N-Methylhistamine => Methylimidazole acetaldehyde. N-Methylhistamine + H2O + Oxygen <=> Methylimidazole acetaldehyde + Ammonia + Hydrogen peroxide (R04674, EC 1.4.3.22, 1.4.3.4). Catalysed by monoamine oxidase: 122896959, MAOB (122897259); diamine oxidase: AOC1.
* Methylimidazole acetaldehyde => Methylimidazoleacetic acid. Methylimidazole acetaldehyde + NAD+ + H2O <=> Methylimidazoleacetic acid + NADH + H+ (R04996, EC 1.2.1.5). Catalysed by aldehyde dehydrogenase (NAD(P)+): ALDH3A1 (122907808), 122913198, 122914572.
* Carnosine => beta-Alanyl-N(pi)-methyl-L-histidine. S-Adenosyl-L-methionine + Carnosine <=> S-Adenosyl-L-homocysteine + beta-Alanyl-N(pi)-methyl-L-histidine (R02144, EC 2.1.1.22). Catalysed by carnosine N-methyltransferase: CARNMT1 (122917686).

[Modules complete in this genome]
* Histidine degradation, histidine => N-formiminoglutamate => glutamate (M00045)
